One subsystem of AGORA2 Oxalobacter formigenes OXCC13, a genome-scale metabolic model of Oxalobacter formigenes OXCC13, version 2.01: 4 reactions and 4 genes.
Reactions are grouped by the subsystem they have in other AGORA2 strains.

1. 5aizc decarboxylase, EC 4.1.1.21
   5-amino-1-(5-phospho-D-ribosyl)imidazole-4-carboxylate + H+ => 5-amino-1-(5-phospho-D-ribosyl)imidazole + CO2  (cytoplasm)
   Genes: 556269.4.peg.264
   MetaNetX MNXR81638

2. Guanine Deaminase, EC 3.5.4.3
   Guanine + H2O + H+ => Ammonium + Xanthine  (cytoplasm)
   Genes: 556269.4.peg.2446
   Rhea 14668; KEGG R01676; MetaNetX MNXR100464

3. Xanthine phosphoribosyltransferase, reversible, EC 2.4.2.22, 2.4.2.8
   Diphosphate + Xanthosine 5-phosphate <=> 5-Phospho-alpha-D-ribose 1-diphosphate + Xanthine  (cytoplasm)
   Genes: 556269.4.peg.951
   MetaNetX MNXR70076

4. 5-Nucleotidase (IMP), EC 3.1.3.5, 3.1.3.99
   H2O + IMP => Inosine + phosphate  (cytoplasm)
   Genes: 556269.4.peg.1665
   Rhea 27721; KEGG R01126; MetaNetX MNXR102030

Genes: 556269.4.peg.264, 556269.4.peg.2446, 556269.4.peg.1665, 556269.4.peg.951

Subsystem: Purine catabolism